1433516.3 (emmamglass/ProbioticsAndWomensHealth): Porphyrin and chlorophyll metabolism
Organism: Streptococcus chosunensis
13 reactions and 13 genes.
The model file names no subsystems; reactions are grouped by the subsystem or pathway that their identifiers have in BiGG, VMH, KEGG or MetaCyc, so a group may be only a fragment of its pathway.
Identifiers like lact:D7I46_08675 are KEGG genes, often of other species, which seem to stand in for this genome's matching genes.

- Cobinamide + ATP <-> Triphosphate + Adenosyl cobinamide in the cytosol. ATP:cobinamide Cobeta-adenosyltransferase (EC 2.5.1.17), encoded by lact:D7I46_08675.
- Cob(I)yrinate diamide + ATP <-> Adenosyl cobyrinate diamide + Triphosphate in the cytosol. ATP:cob(I)yrinic acid-a,c-diamide Cobeta-adenosyltransferase (EC 2.5.1.17), encoded by lact:D7I46_08675.
- Cbl + ATP <-> Calomide + Triphosphate in the cytosol. Atp:Cob(I)Alamin Co-Beta-Adenosyltransferase (EC 2.5.1.17), encoded by lact:D7I46_08675.
- 4 H2O + 4 ATP + 4 L-Glutamine + Adenosyl cobyrinate diamide <-> Adenosylcobyric acid + 4 ADP + 4 Phosphate + 4 L-Glutamate + 4 H+ in the cytosol. adenosylcobyric acid synthase (glutamine-hydrolysing) (EC 6.3.5.10), encoded by cbi:CLJ_B0964.
- Cobalt-precorrin 5B + S-Adenosyl-L-methionine <-> Cobalt-precorrin 6 + S-Adenosyl-homocysteine + H+ in the cytosol. S-Adenosyl-L-Methionine:Cobalt-Precorrin-5B (C1)-Methyltransferase (EC 2.1.1.195), encoded by fpr:FP2_02770 or fpa:FPR_29210 or pth:PTH_0951.
- Precorrin 3B + S-Adenosyl-L-methionine <-> Precorrin 4 + S-Adenosyl-homocysteine + 2 H+ in the cytosol. S-Adenosyl-L-methionine:precorrin-3B C17-methyltransferase (EC 2.1.1.131), encoded by fgo:C4N16_00305.
- Cobalt-precorrin 3 + S-Adenosyl-L-methionine <-> Cobalt-precorrin 4 + S-Adenosyl-homocysteine + H+ in the cytosol. precorrin-3B C17-methyltransferase (EC 2.1.1.131), encoded by fgo:C4N16_00305.
- Co2+ + Sirohydrochlorin <-> Cobalt-precorrin 2 + 2 H+ in the cytosol. Anaerobic Cobalt Chelatase (EC 4.99.1.3), encoded by kal:KALB_1452 or lgo:JCM16774_2166.
- CoproporphyrinogenIII + 2 S-Adenosyl-L-methionine <-> ProtoporphyrinogenIX + 2 5'-Deoxyadenosine + 2 CO2 + 2 L-Methionine in the cytosol. Coproporphyrinogen-Iii:S-Adenosyl-L-Methionine Oxidoreductase(Decarboxylating) (EC 1.3.98.3, 1.3.99.22), encoded by bwh:A9C19_05950 or csr:Cspa_c34350.
- 3 O2 + 2 ProtoporphyrinogenIX <-> 6 H2O + 2 Protoporphyrin in the cytosol. HemG (EC 1.3.3.4), no gene assigned.
- Protoporphyrin + Fe2+ <-> Heme + 2 H+ in the cytosol. FCLT (EC 4.99.1.1), encoded by sgw:D7D53_04615.
- Dimethylbenzimidazole + Nicotinate ribonucleotide <-> H+ + Niacin + alpha-Ribazole 5'-phosphate in the cytosol. CobT (EC 2.4.2.21), encoded by bpsa:BBU_1201.
- alpha-Ribazole 5'-phosphate + H2O -> alpha-Ribazole + Phosphate in the cytosol. alpha-ribazole 5-phosphate phosphatase (EC 3.1.3.73), encoded by thep:DYI95_010310.

Genes: lact:D7I46_08675, sgw:D7D53_04615, fpr:FP2_02770, fpa:FPR_29210, pth:PTH_0951, cbi:CLJ_B0964, kal:KALB_1452, lgo:JCM16774_2166, fgo:C4N16_00305, bwh:A9C19_05950, csr:Cspa_c34350, thep:DYI95_010310, bpsa:BBU_1201